Steroid hormone biosynthesis - Ascidia mentula (solitary sea squirt)
KEGG pathway amen00140
Organism: Ascidia mentula (solitary sea squirt)
Projected from a reference pathway through KEGG orthologs, so not all of it need apply to this organism.
Only part of this genome's gene assignments is listed here.
Class: Metabolism > Lipid metabolism

Steroid hormones derived from cholesterol are a class of biologically active compounds in vertebrates. The cholesterol side-chain cleavage enzyme CYP11A1 catalyzes conversion of cholesterol, a C27 compound, to the first C21 steroid, pregnenolone, which is converted by a bifunctional enzyme complex to the gestagen hormone, progesterone. Pregnenolone and progesterone are the starting materials for the three groups of steroids: C21 steroids of glucocorticoids and mineralocorticoids, C19 steroids of androgens, and C18 steroids of estrogens. (i) Progesterone is converted by hydroxylations at carbons 21 and 11 to corticosterone, which is further modified by hydroxylation and oxydoreduction at carbon 18 to yield aldosterone, a mineralcorticoid. Cortisol, the main glucocorticoid, is formed from 17alpha-hydroxyprogesterone with 11-deoxycortisol as an intermediate. (ii) Male hormone testosterone is formed from pregnenolone by two pathways, delta5 pathway via dehydroepiandrosterone and delta4 pathway via androstenedione. The enzyme CYP17A1 is responsible for the 17,20 lyase and 17alpha-hydroxylase activities in respective pathways. (iii) Female hormones estrone and estradiol are formed from testosterone and 4-androstene-3,17-dione by oxidative removal of the C19 methyl group and subsequent aromatization of ring A. In addition to these three groups, recent studies show that there is another group, termed neurosteroids, synthesized in the brain rather than the peripheral endocrine gland.

## Reactions
2-Hydroxyestrone => 2-Methoxyestrone. 2-Hydroxyestrone + S-Adenosyl-L-methionine <=> 2-Methoxyestrone + S-Adenosyl-L-homocysteine (R04762, EC 2.1.1.6). Catalysed by catechol O-methyltransferase: LOC145898867 (145898867).
2-Hydroxyestradiol => 2-Methoxy-17beta-estradiol. 2-Hydroxyestradiol + S-Adenosyl-L-methionine <=> 2-Methoxy-17beta-estradiol + S-Adenosyl-L-homocysteine (R04764, EC 2.1.1.6). Catalysed by catechol O-methyltransferase: LOC145898867.
